Organism: Pseudoclavibacter helvolus. Proteins placed by automatic annotation (unreviewed entries).

Sub-pathway: NH(3) and pyruvate from L-alanine
Step 1 of 1: alanine dehydrogenase (EC 1.4.1.1). Genes: FHX72_003508 (A0A7W4YH23)
  L-alanine + NAD(+) + H2O = pyruvate + NH4(+) + NADH + H(+) [RHEA:18405]

Pathway: L-alanine degradation via dehydrogenase pathway (amino-acid degradation) in Pseudoclavibacter helvolus.
